Organism: Lolium perenne
Source: MapMan bin assignment (PLAZA 5.0)

Genes assigned to this bin (1):
- V3.Lp_chr2_0G7620

MapMan bin: Lipid metabolism > lipid degradation > fatty acid degradation > glyoxylate cycle > isocitrate lyase
Identifier: 5.7.3.6.3
Parent bin: Lipid metabolism > lipid degradation > fatty acid degradation > glyoxylate cycle
